Organism: Ficus carica

Inferred computationally, by protein orthology, from the curated rice pathway; names of forms and residue numbers follow that pathway's proteins.

Steps in order:

1. CDP-DAG synthesis
CTP [cytosol] + PA [cytosol] → CDP-DAG [endoplasmic reticulum membrane] + PPi [cytosol]
Enzyme or catalyst: Homologues of phosphatidate cytidylyltransferase [endoplasmic reticulum membrane], phosphatidate cytidylyltransferase activity (EC 2.7.7.41)
Where:
  PA = phosphatidate(2-)
  CDP-DAG = CDP-diacylglycerol(2-)
  Homologues of phosphatidate cytidylyltransferase = any of FCD_00026370, FCD_00005996, FCD_00029248
Follows, from another pathway: Synthesis of phosphatidic acid
Followed by: step 2
Leads on, in another pathway, to: Synthesis of phosphatidylserine

2. CDP-diacylglycerol+glycerol-3-phosphate-->phosphatidylglycerol phosphate+CMP
CDP-DAG [mitochondrial inner membrane] + G3P [mitochondrial matrix] → CMP [mitochondrial matrix] + Phosphatidylglycerol phosphate [mitochondrial inner membrane]
Enzyme or catalyst: FCD_00003072 [mitochondrial inner membrane], CDP-diacylglycerol-glycerol-3-phosphate 3-phosphatidyltransferase activity (EC 2.7.8.5)
Where:
  G3P = sn-glycerol 3-phosphate(2-)
  CMP = cytidine 5'-monophosphate(2-)
Followed by: step 3

3. phosphatidylglycerol-phosphate+H2O-->phosphatidyl-glycerol+phosphate
H2O [mitochondrial matrix] + Phosphatidylglycerol phosphate [mitochondrial inner membrane] → Pi [mitochondrial matrix] + L-1-phosphatidyl-glycerol [mitochondrial inner membrane]
Enzyme or catalyst: Phosphatidylglycerophosphatase (FCD_00036382) [mitochondrial matrix], phosphatidylglycerophosphatase activity (EC 3.1.3.27)
Where:
  L-1-phosphatidyl-glycerol = an L-1-phosphatidyl-glycerol
Followed by: step 4

4. phosphatidyl-glycerol+CDP-diacylglycerol-->Cardiolipin+CMP
L-1-phosphatidyl-glycerol [mitochondrial inner membrane] + CDP-DAG [mitochondrial inner membrane] → cardiolipin [mitochondrial inner membrane] + CMP [mitochondrial matrix]
Enzyme or catalyst: FCD_00011612 [mitochondrial inner membrane], cardiolipin synthase activity (EC 2.7.8)

Members (6): FCD_00003072, FCD_00005996, FCD_00011612, FCD_00026370, FCD_00029248, FCD_00036382

Pathway: Cardiolipin biosynthesis
Plant Reactome R-FCR-1119260; GO: cardiolipin biosynthetic process (GO:0032049)

Parent pathway: Fatty acid and lipid metabolism